Pathway: Cornified envelope formation - Aphelocoma coerulescens (scrub jay)
KEGG pathway acoe04382
Organism: Aphelocoma coerulescens (scrub jay) (Eukaryotes > Animals > Birds > Passeriformes)
Derived from the reference map by orthology, which does not show that the pathway is active here.
Only part of this genome's gene assignments is listed here.
Class: Organismal Systems > Development and regeneration

[Interactions and regulation (reference wiring, genes placed by orthology)]
* Ultra-long-chain omega-hydroxy fatty acid binds 138105062 [DSG2]/138105901 [DSG4].

[Genes]
* SPTLC1 (138103343): serine palmitoyltransferase [K00654; EC 2.3.1.50]
* SPTLC3 (138107595): serine palmitoyltransferase [K00654; EC 2.3.1.50]
* SPTLC2 (138111730): serine palmitoyltransferase [K00654; EC 2.3.1.50]
* UGCG (138103323): ceramide glucosyltransferase [K00720; EC 2.4.1.80]
* GBA1 (138098487): lysosomal acid glucosylceramidase [K01201; EC 3.2.1.45]
* FURIN (138116661): furin [K01349; EC 3.4.21.75]
* CAPN1 (138100379): calpain-1 [K01367; EC 3.4.22.52]
* CAPN11 (138107958): calpain-1 [K01367; EC 3.4.22.52]
* HAL (138102698): histidine ammonia-lyase [K01745; EC 4.3.1.3]
* PPP2R2C (138109981): serine/threonine-protein phosphatase 2A regulatory subunit B [K04354]
* PPP2R2D (138112740): serine/threonine-protein phosphatase 2A regulatory subunit B [K04354]
* PPP2R2B (138118164): serine/threonine-protein phosphatase 2A regulatory subunit B [K04354]
* PPP2R2A (138121590): serine/threonine-protein phosphatase 2A regulatory subunit B [K04354]
* PPP2CB (138109289): serine/threonine-protein phosphatase 2A catalytic subunit [K04382; EC 3.1.3.16]
* PPP2CA (138117974): serine/threonine-protein phosphatase 2A catalytic subunit [K04382; EC 3.1.3.16]
* KDSR (138106910): 3-dehydrosphinganine reductase [K04708; EC 1.1.1.102]
* 138121216: transglutaminase 3 [K05620; EC 2.3.2.13]
* 138105227: transglutaminase 5 [K05622; EC 2.3.2.13]
* ABCA12 (138113295): ATP-binding cassette, subfamily A (ABC1), member 12 [K05646]
* CLDN25 (138098334): claudin [K06087]
* 138101650: claudin [K06087]
* 138101651: claudin [K06087]
* CLDN12 (138106335): claudin [K06087]
* CLDN10 (138107011): claudin [K06087]
* CLDN20 (138107269): claudin [K06087]
* CLDN23 (138109010): claudin [K06087]
* 138109051: claudin [K06087]
* CLDN2 (138110563): claudin [K06087]
* CLDN1 (138114489): claudin [K06087]
* 138114550: claudin [K06087]
* CLDN11 (138114668): claudin [K06087]
* CLDN16 (138114717): claudin [K06087]
* CLDN18 (138114784): claudin [K06087]
* 138117071: claudin [K06087]
* CLDN14 (138117644): claudin [K06087]
* CLDN34 (138118019): claudin [K06087]
* CLDN5 (138119234): claudin [K06087]
* 138120562: claudin [K06087]
* 138120583: claudin [K06087]
* CLDN3 (138120705): claudin [K06087]
* CLDN19 (138121542): claudin [K06087]
* 138121577: claudin [K06087]
* OCLN (138099771): occludin [K06088]
* COL4A2 (138104770): collagen type IV alpha [K06237]
* COL4A1 (138104786): collagen type IV alpha [K06237]
* COL4A6 (138110461): collagen type IV alpha [K06237]
* COL4A5 (138110464): collagen type IV alpha [K06237]
* COL4A4 (138114514): collagen type IV alpha [K06237]
* COL4A3 (138114674): collagen type IV alpha [K06237]
* LAMA3 (138105051): laminin, alpha 3/5 [K06240]
* LAMA5 (138120973): laminin, alpha 3/5 [K06240]
* LAMB3 (138098930): laminin, beta 3 [K06244]
* LAMC2 (138114100): laminin, gamma 2 [K06246]
* ITGA6 (138112972): integrin alpha 6 [K06485]
* ITGB4 (138120377): integrin beta 4 [K06525]
* 138105062: desmoglein 2 [K07597]
* 138105901: desmoglein 4 [K07599]
* COL17A1 (138112608): collagen type XVII alpha [K07603]
* KRT12 (138099488): keratin, type I cytoskeletal 12 isoform X1 [K07604]
* KRT18 (138099934): keratin, type I cytoskeletal 18 [K07604]
* ST14 (138098236): suppressor of tumorigenicity protein 14 [K08670; EC 3.4.21.109]
* EPHX2 (138108784): soluble epoxide hydrolase / lipid-phosphate phosphatase [K08726; EC 3.3.2.10, 3.1.3.76]
* SLC27A4 (138119677): solute carrier family 27 (fatty acid transporter), member 1/4 [K08745; EC 6.2.1.-]
* JUP (138099339): junction plakoglobin [K10056]
* ELOVL1 (138114060): elongation of very long chain fatty acids protein 1 [K10247; EC 2.3.1.199]
* ELOVL4 (138108504): elongation of very long chain fatty acids protein 4 [K10249; EC 2.3.1.199]
* DSP (138106848): desmoplakin [K10381]
* DST (138108561): dystonin [K10382]
* EVPL (138120174): envoplakin [K10383]
* PPL (138118854): periplakin [K10386]
* 138105549: plectin [K10388]
* PPP2R3B (138106333): serine/threonine-protein phosphatase 2A regulatory subunit B'' [K11583]
* PPP2R3C (138111655): serine/threonine-protein phosphatase 2A regulatory subunit B'' [K11583]
* PPP2R3A (138114753): serine/threonine-protein phosphatase 2A regulatory subunit B'' [K11583]
* PPP2R5D (138107684): serine/threonine-protein phosphatase 2A regulatory subunit B' [K11584]
* PPP2R5A (138107848): serine/threonine-protein phosphatase 2A regulatory subunit B' [K11584]
* PPP2R5C (138111851): serine/threonine-protein phosphatase 2A regulatory subunit B' [K11584]
* PPP2R5E (138111934): serine/threonine-protein phosphatase 2A regulatory subunit B' [K11584]
* PKP2 (138104194): plakophilin 2 [K12642]
* ABHD5 (138106575): abhydrolase domain-containing protein 5 [K13699; EC 2.3.1.51]
* COL7A1 (138117788): collagen type VII alpha [K16628]
* GBA2 (138102931): non-lysosomal glucosylceramidase [K17108; EC 3.2.1.45]
* TCHH (138098462): trichohyalin [K18626]
* 138100818: polyunsaturated fatty acid lipoxygenase ALOX15B-like [K18684; EC 4.2.1.152, 5.4.4.7]
* 138098429: protein S100-A7 [K21126]
* 138098452: protein S100-A9-like [K21128]
* 138098451: protein S100-A11/13 [K23765]
* S100A13 (138098603): protein S100-A11/13 [K23765]
* S100A16 (138098588): protein S100-A16 [K23768]
* CERS3 (138116245): very-long-chain ceramide synthase / ultra-long-chain ceramide synthase [K24622; EC 2.3.1.297, 2.3.1.298]
* 138121350: kazrin [K28344]
* PKP3 (138111045): plakophilin 3 [K28841]
